Secondary metabolism > terpenoids > terpene biosynthesis > mono-/sesquiterpene-/diterpene synthase
Eragrostis curvula, MapMan bin assignment (PLAZA 5.0)

Identifier: 9.1.4.2
Parent bin: Secondary metabolism > terpenoids > terpene biosynthesis

Genes assigned to this bin (47):
EJB05_28379, EJB05_05958, EJB05_06624, EJB05_08624, EJB05_08621, EJB05_09381, EJB05_12945, EJB05_06628, EJB05_47230, EJB05_06537, EJB05_52864, EJB05_42257, EJB05_28377, EJB05_09405, EJB05_35571, EJB05_28637, EJB05_21731, EJB05_06530, EJB05_09882, EJB05_47119, EJB05_00390, EJB05_09404, EJB05_39335, EJB05_01816, EJB05_53672,
EJB05_56435, EJB05_09393, EJB05_25439, EJB05_47420, EJB05_25440, EJB05_06534, EJB05_36701, EJB05_06528, EJB05_06532, EJB05_09407, EJB05_06629, EJB05_21742, EJB05_01817, EJB05_01820, EJB05_09390, EJB05_21744, EJB05_47115, EJB05_09402, EJB05_35558, EJB05_08627, EJB05_27811, EJB05_06625
